L-cysteine biosynthesis in Lichenicoccus roseus

Class: Amino-acid biosynthesis. Proteins placed by automatic annotation (unreviewed entries).

Sub-pathway: L-cysteine from L-serine
Step 1 of 2: serine O-acetyltransferase (EC 2.3.1.30). Genes: cysE (FE263_07685, A0A5R9J6M5)
  L-serine + acetyl-CoA = O-acetyl-L-serine + CoA [RHEA:24560]
Step 2 of 2: cysteine synthase (EC 2.5.1.47). Genes: cysK (FE263_11040, A0A5R9JE52)
  O-acetyl-L-serine + hydrogen sulfide = L-cysteine + acetate [RHEA:14829]
